Nucleotide excision repair - Algimonas porphyrae
KEGG pathway apop03420
Organism: Algimonas porphyrae (Prokaryotes > Bacteria > Alphaproteobacteria > Algimonas)
Projected from a reference pathway through KEGG orthologs, so not all of it need apply to this organism.
Only part of this genome's gene assignments is listed here.
Class: Genetic Information Processing > Replication and repair

Nucleotide excision repair (NER) is a mechanism to recognize and repair bulky DNA damage caused by compounds, environmental carcinogens, and exposure to UV-light. In humans hereditary defects in the NER pathway are linked to at least three diseases: xeroderma pigmentosum (XP), Cockayne syndrome (CS), and trichothiodystrophy (TTD). The repair of damaged DNA involves at least 30 polypeptides within two different sub-pathways of NER known as transcription-coupled repair (TCR-NER) and global genome repair (GGR-NER). TCR refers to the expedited repair of lesions located in the actively transcribed strand of genes by RNA polymerase II (RNAP II). In GGR-NER the first step of damage recognition involves XPC-hHR23B complex together with XPE complex (in prokaryotes, uvrAB complex). The following steps of GGR-NER and TCR-NER are similar.

## Genes
- ligA (AB6B39_10560): DNA ligase (NAD+) [K01972; EC 6.5.1.2]
- polA (AB6B39_04665): DNA polymerase I [K02335; EC 2.7.7.7]
- uvrA (AB6B39_10440): excinuclease ABC subunit A [K03701]
- uvrB (AB6B39_06050): excinuclease ABC subunit B [K03702]
- uvrC (AB6B39_10925): excinuclease ABC subunit C [K03703]
- mfd (AB6B39_09335): transcription-repair coupling factor (superfamily II helicase) [K03723; EC 5.6.2.4]
